EMBL GEMs Propionimicrobium lymphophilum DSM 4903: Transport, Inner Membrane
Organism: Propionimicrobium lymphophilum DSM 4903
71 reactions and 27 genes.
The model file names no subsystems; reactions are grouped by the subsystem or pathway that their identifiers have in BiGG, VMH, KEGG or MetaCyc, so a group may be only a fragment of its pathway.

1. 1,2 diacylglycerol transport via flipping (periplasm to cytoplasm, n-C12:0) (12DGR120tipp)
   1,2-Diacyl-sn-glycerol (didodecanoyl, n-C12:0) [periplasm] -> 1,2-Diacyl-sn-glycerol (didodecanoyl, n-C12:0) [cytosol]

2. 2-Acyl-sn-glycero-3-phosphoethanolamine (n-C12:0) transporter via facilitated diffusion (periplasm) (2AGPE120tipp)
   2-Acyl-sn-glycero-3-phosphoethanolamine (n-C12:0) [periplasm] -> 2-Acyl-sn-glycero-3-phosphoethanolamine (n-C12:0) [cytosol]

3. 2-Acyl-sn-glycero-3-phosphoethanolamine (n-C14:0) transporter via facilitated diffusion (periplasm) (2AGPE140tipp)
   2-Acyl-sn-glycero-3-phosphoethanolamine (n-C14:0) [periplasm] -> 2-Acyl-sn-glycero-3-phosphoethanolamine (n-C14:0) [cytosol]

4. 2-Acyl-sn-glycero-3-phosphoethanolamine (n-C14:1) transporter via facilitated diffusion (periplasm) (2AGPE141tipp)
   2-Acyl-sn-glycero-3-phosphoethanolamine (n-C14:1) [periplasm] -> 2-Acyl-sn-glycero-3-phosphoethanolamine (n-C14:1) [cytosol]

5. 2-Acyl-sn-glycero-3-phosphoethanolamine (n-C16:0) transporter via facilitated diffusion (periplasm) (2AGPE160tipp)
   2-Acyl-sn-glycero-3-phosphoethanolamine (n-C16:0) [periplasm] -> 2-Acyl-sn-glycero-3-phosphoethanolamine (n-C16:0) [cytosol]

6. 2-Acyl-sn-glycero-3-phosphoethanolamine (n-C16:1) transporter via facilitated diffusion (periplasm) (2AGPE161tipp)
   2-Acyl-sn-glycero-3-phosphoethanolamine (n-C16:1) [periplasm] -> 2-Acyl-sn-glycero-3-phosphoethanolamine (n-C16:1) [cytosol]

7. 2-Acyl-sn-glycero-3-phosphoethanolamine (n-C18:0) transporter via facilitated diffusion (periplasm) (2AGPE180tipp)
   2-Acyl-sn-glycero-3-phosphoethanolamine (n-C18:0) [periplasm] -> 2-Acyl-sn-glycero-3-phosphoethanolamine (n-C18:0) [cytosol]

8. 2-Acyl-sn-glycero-3-phosphoethanolamine (n-C18:1) transporter via facilitated diffusion (periplasm) (2AGPE181tipp)
   2-Acyl-sn-glycero-3-phosphoethanolamine (n-C18:1) [periplasm] -> 2-Acyl-sn-glycero-3-phosphoethanolamine (n-C18:1) [cytosol]

9. 2-Acyl-sn-glycero-3-phosphoglycerol (n-C14:1) transporter via facilitated diffusion (periplasm) (2AGPG141tipp)
   2-Acyl-sn-glycero-3-phosphoglycerol (n-C14:1) [periplasm] -> 2-Acyl-sn-glycero-3-phosphoglycerol (n-C14:1) [cytosol]

10. 2-Acyl-sn-glycero-3-phosphoglycerol (n-C16:0) transporter via facilitated diffusion (periplasm) (2AGPG160tipp)
   2-Acyl-sn-glycero-3-phosphoglycerol (n-C16:0) [periplasm] -> 2-Acyl-sn-glycero-3-phosphoglycerol (n-C16:0) [cytosol]

11. 2-Acyl-sn-glycero-3-phosphoglycerol (n-C16:1) transporter via facilitated diffusion (periplasm) (2AGPG161tipp)
   2-Acyl-sn-glycero-3-phosphoglycerol (n-C16:1) [periplasm] -> 2-Acyl-sn-glycero-3-phosphoglycerol (n-C16:1) [cytosol]

12. 3OXOADPt LPAREN pp RPAREN (3OXOADPt_pp)
   H+ [periplasm] + 3-Oxoadipate [periplasm] <-> H+ [cytosol] + 3-Oxoadipate [cytosol]

13. 4 hydroxyphenylacetate transport in via proton symport periplasm (4HOXPACt2pp)
   H+ [periplasm] + 4-Hydroxyphenylacetate [periplasm] -> H+ [cytosol] + 4-Hydroxyphenylacetate [cytosol]
   Genes: WP_028821605.1

14. Adenine transport via proton symport (reversible) (periplasm) (ADEt2rpp)
   Adenine [periplasm] + H+ [periplasm] <-> Adenine [cytosol] + H+ [cytosol]
   Genes: WP_028821667.1

15. L-alanine transport in via proton symport (periplasm) (ALAt2pp)
   L-Alanine [periplasm] + H+ [periplasm] -> L-Alanine [cytosol] + H+ [cytosol]
   Genes: WP_036915762.1 or WP_036916151.1

16. Aspartate transport via proton symport (2 H) (periplasm) (ASPt2_2pp)
   L-Aspartate [periplasm] + 2 H+ [periplasm] -> L-Aspartate [cytosol] + 2 H+ [cytosol]
   Genes: WP_028822368.1

17. Beta-alanine transport in via proton symport (periplasm) (BALAt2pp)
   Beta-Alanine [periplasm] + H+ [periplasm] -> Beta-Alanine [cytosol] + H+ [cytosol]
   Genes: WP_036915762.1 or WP_036916151.1

18. Calcium transport via ABC system (periplasm) (CA2abcpp), EC 3.6.3.8
   ATP [cytosol] + H2O [cytosol] + Calcium [periplasm] -> ADP [cytosol] + Calcium [cytosol] + H+ [cytosol] + Phosphate [cytosol]
   Genes: WP_036916268.1

19. CO2 transporter via diffusion (periplasm) (CO2tpp)
   CO2 [periplasm] <-> CO2 [cytosol]
   Genes: none (spontaneous)

20. D-alanine transport in via proton symport (periplasm) (DALAt2pp)
   D-Alanine [periplasm] + H+ [periplasm] -> D-Alanine [cytosol] + H+ [cytosol]
   Genes: WP_036915762.1 or WP_036916151.1

21. D-arabinose transport via proton antiport (periplasm) (DARBt3ipp)
   H+ [periplasm] + D Arabinose [cytosol] -> H+ [cytosol] + D Arabinose [periplasm]
   Genes: WP_051176518.1

22. D-lactate transport via proton symport (periplasm) (D_LACt2pp)
   H+ [periplasm] + D-Lactate [periplasm] <-> H+ [cytosol] + D-Lactate [cytosol]
   Genes: WP_028821334.1

23. D-serine transport in via proton symport (periplasm) (DSERt2pp)
   H+ [periplasm] + D-Serine [periplasm] -> H+ [cytosol] + D-Serine [cytosol]
   Genes: WP_036915762.1 or WP_036916151.1

24. Iron (II) transport via ABC system (GTP) (periplasm) (FE2Gabcpp)
   GTP [cytosol] + H2O [cytosol] + Fe2+ [periplasm] -> Fe2+ [cytosol] + GDP [cytosol] + H+ [cytosol] + Phosphate [cytosol]
   Genes: WP_028822607.1

25. Iron (III) transport via ABC system (GTP) (periplasm) (FE3Gabcpp)
   GTP [cytosol] + H2O [cytosol] + Fe3+ [periplasm] -> Fe3+ [cytosol] + GDP [cytosol] + H+ [cytosol] + Phosphate [cytosol]
   Genes: WP_028822607.1

26. Fumarate transport via proton symport (2 H) (periplasm) (FUMt2_2pp)
   Fumarate [periplasm] + 2 H+ [periplasm] -> Fumarate [cytosol] + 2 H+ [cytosol]
   Genes: WP_028822368.1

27. Sn-glycerol-3-phosphoethanolamine transport via ABC system (periplasm) (G3PEabcpp)
   ATP [cytosol] + H2O [cytosol] + Sn-Glycero-3-phosphoethanolamine [periplasm] -> ADP [cytosol] + Sn-Glycero-3-phosphoethanolamine [cytosol] + H+ [cytosol] + Phosphate [cytosol]

28. L-glutamine transport via ABC system (periplasm) (GLNabcpp), EC 3.6.3.21
   ATP [cytosol] + H2O [cytosol] + L-Glutamine [periplasm] -> ADP [cytosol] + L-Glutamine [cytosol] + H+ [cytosol] + Phosphate [cytosol]
   Genes: WP_016455708.1 and WP_028822086.1

29. Glycerol-3-phosphate : phosphate antiporter (periplasm) (GLYC3Pt6pp)
   Phosphate [cytosol] + Glycerol 3-phosphate [periplasm] -> Glycerol 3-phosphate [cytosol] + Phosphate [periplasm]
   Genes: WP_016456930.1

30. Glycolate transport via proton symport, reversible (periplasm) (GLYCLTt2rpp)
   Glycolate [periplasm] + H+ [periplasm] <-> Glycolate [cytosol] + H+ [cytosol]
   Genes: WP_028821334.1

31. Glycine transport in via proton symport (periplasm) (GLYt2pp)
   Glycine [periplasm] + H+ [periplasm] -> Glycine [cytosol] + H+ [cytosol]
   Genes: WP_036915762.1 or WP_036916151.1

32. H2O transport via diffusion (periplasm) (H2Otpp)
   H2O [periplasm] <-> H2O [cytosol]
   Genes: none (spontaneous)

33. L-histidine transport via ABC system (periplasm) (HISabcpp), EC 3.6.3.21
   ATP [cytosol] + H2O [cytosol] + L-Histidine [periplasm] -> ADP [cytosol] + H+ [cytosol] + L-Histidine [cytosol] + Phosphate [cytosol]
   Genes: WP_016455708.1 and WP_028822086.1

34. L-histidine reversible transport via proton symport (periplasm) (HISt2rpp)
   H+ [periplasm] + L-Histidine [periplasm] <-> H+ [cytosol] + L-Histidine [cytosol]
   Genes: WP_051176834.1

35. 3-(3-hydroxyphenyl)propionate transport via proton symport, reversible (periplasm) (HPPPNt2rpp)
   3-(3-hydroxy-phenyl)propionate [periplasm] + H+ [periplasm] <-> 3-(3-hydroxy-phenyl)propionate [cytosol] + H+ [cytosol]
   Genes: WP_051176816.1

36. L-isoleucine reversible transport via proton symport (periplasm) (ILEt2rpp)
   H+ [periplasm] + L-Isoleucine [periplasm] <-> H+ [cytosol] + L-Isoleucine [cytosol]
   Genes: WP_028822455.1

37. L-leucine reversible transport via proton symport (periplasm) (LEUt2rpp)
   H+ [periplasm] + L-Leucine [periplasm] <-> H+ [cytosol] + L-Leucine [cytosol]
   Genes: WP_028822455.1

38. L-lactate reversible transport via proton symport (periplasm) (L_LACt2rpp)
   H+ [periplasm] + L-Lactate [periplasm] <-> H+ [cytosol] + L-Lactate [cytosol]
   Genes: WP_028821334.1

39. L-lysine transport via ABC system (periplasm) (LYSabcpp), EC 3.6.3.21
   ATP [cytosol] + H2O [cytosol] + L-Lysine [periplasm] -> ADP [cytosol] + H+ [cytosol] + L-Lysine [cytosol] + Phosphate [cytosol]
   Genes: WP_016455708.1 and WP_028822086.1

40. L-lysine transport in via proton symport (periplasm) (LYSt2pp)
   H+ [periplasm] + L-Lysine [periplasm] -> H+ [cytosol] + L-Lysine [cytosol]
   Genes: WP_028821933.1

41. Malate transport via proton symport (2 H) (periplasm) (MALt2_2pp)
   2 H+ [periplasm] + L-Malate [periplasm] -> 2 H+ [cytosol] + L-Malate [cytosol]
   Genes: WP_028822368.1

42. Manganese (Mn+2) transport in via proton symport (periplasm) (MNt2pp)
   H+ [periplasm] + Mn2+ [periplasm] -> H+ [cytosol] + Mn2+ [cytosol]
   Genes: WP_051176833.1

43. Phosphatidate transport via ABC system (n-C12:0, periplasm) (PA120abcpp)
   ATP [cytosol] + H2O [cytosol] + 1,2-didodecanoyl-sn-glycerol 3-phosphate [cytosol] -> ADP [cytosol] + H+ [cytosol] + Phosphate [cytosol] + 1,2-didodecanoyl-sn-glycerol 3-phosphate [periplasm]
   Genes: WP_081675550.1

44. Phosphatidate transport via ABC system (n-C14:0, periplasm) (PA140abcpp)
   ATP [cytosol] + H2O [cytosol] + 1,2-ditetradecanoyl-sn-glycerol 3-phosphate [cytosol] -> ADP [cytosol] + H+ [cytosol] + Phosphate [cytosol] + 1,2-ditetradecanoyl-sn-glycerol 3-phosphate [periplasm]
   Genes: WP_081675550.1

45. Phosphatidate transport via ABC system (n-C14:1, periplasm) (PA141abcpp)
   ATP [cytosol] + H2O [cytosol] + 1,2-ditetradec-7-enoyl-sn-glycerol 3-phosphate [cytosol] -> ADP [cytosol] + H+ [cytosol] + Phosphate [cytosol] + 1,2-ditetradec-7-enoyl-sn-glycerol 3-phosphate [periplasm]
   Genes: WP_081675550.1

46. Phosphatidate transport via ABC system (n-C16:0, periplasm) (PA160abcpp)
   ATP [cytosol] + H2O [cytosol] + 1,2-dihexadecanoyl-sn-glycerol 3-phosphate [cytosol] -> ADP [cytosol] + H+ [cytosol] + Phosphate [cytosol] + 1,2-dihexadecanoyl-sn-glycerol 3-phosphate [periplasm]
   Genes: WP_081675550.1

47. Phosphatidate transport via ABC system (n-C18:0, periplasm) (PA180abcpp)
   ATP [cytosol] + H2O [cytosol] + 1,2-dioctadecanoyl-sn-glycerol 3-phosphate [cytosol] -> ADP [cytosol] + H+ [cytosol] + Phosphate [cytosol] + 1,2-dioctadecanoyl-sn-glycerol 3-phosphate [periplasm]
   Genes: WP_081675550.1

48. Phosphatidate transport via ABC system (n-C18:1, periplasm) (PA181abcpp)
   ATP [cytosol] + H2O [cytosol] + 1,2-dioctadec-11-enoyl-sn-glycerol 3-phosphate [cytosol] -> ADP [cytosol] + H+ [cytosol] + Phosphate [cytosol] + 1,2-dioctadec-11-enoyl-sn-glycerol 3-phosphate [periplasm]
   Genes: WP_081675550.1

49. Phosphatidylethanolamine transport via ABC system (n-C12:0, periplasm) (PE120abcpp)
   ATP [cytosol] + H2O [cytosol] + Phosphatidylethanolamine (didodecanoyl, n-C12:0) [cytosol] -> ADP [cytosol] + H+ [cytosol] + Phosphate [cytosol] + Phosphatidylethanolamine (didodecanoyl, n-C12:0) [periplasm]
   Genes: WP_028822281.1 or WP_081675550.1

50. Phosphatidylethanolamine transport via ABC system (n-C14:0, periplasm) (PE140abcpp)
   ATP [cytosol] + H2O [cytosol] + Phosphatidylethanolamine (ditetradecanoyl, n-C14:0) [cytosol] -> ADP [cytosol] + H+ [cytosol] + Phosphate [cytosol] + Phosphatidylethanolamine (ditetradecanoyl, n-C14:0) [periplasm]
   Genes: WP_081675550.1

51. Phosphatidylethanolamine transport via ABC system (n-C14:1, periplasm) (PE141abcpp)
   ATP [cytosol] + H2O [cytosol] + Phosphatidylethanolamine (ditetradec-7-enoyl, n-C14:1) [cytosol] -> ADP [cytosol] + H+ [cytosol] + Phosphate [cytosol] + Phosphatidylethanolamine (ditetradec-7-enoyl, n-C14:1) [periplasm]
   Genes: WP_081675550.1

52. Phosphatidylethanolamine transport via ABC system (n-C16:0, periplasm) (PE160abcpp)
   ATP [cytosol] + H2O [cytosol] + Phosphatidylethanolamine (dihexadecanoyl, n-C16:0) [cytosol] -> ADP [cytosol] + H+ [cytosol] + Phosphate [cytosol] + Phosphatidylethanolamine (dihexadecanoyl, n-C16:0) [periplasm]
   Genes: WP_028822281.1 or WP_081675550.1

53. Phosphatidylethanolamine transport via ABC system (n-C16:1, periplasm) (PE161abcpp)
   ATP [cytosol] + H2O [cytosol] + Phosphatidylethanolamine (dihexadec-9enoyl, n-C16:1) [cytosol] -> ADP [cytosol] + H+ [cytosol] + Phosphate [cytosol] + Phosphatidylethanolamine (dihexadec-9enoyl, n-C16:1) [periplasm]
   Genes: WP_028822281.1 or WP_081675550.1

54. Phosphatidylethanolamine transport via ABC system (n-C18:0, periplasm) (PE180abcpp)
   ATP [cytosol] + H2O [cytosol] + Phosphatidylethanolamine (dioctadecanoyl, n-C18:0) [cytosol] -> ADP [cytosol] + H+ [cytosol] + Phosphate [cytosol] + Phosphatidylethanolamine (dioctadecanoyl, n-C18:0) [periplasm]
   Genes: WP_028822281.1 or WP_081675550.1

55. Phosphatidylethanolamine transport via ABC system (n-C18:1, periplasm) (PE181abcpp)
   ATP [cytosol] + H2O [cytosol] + Phosphatidylethanolamine (dioctadec-11-enoyl, n-C18:1) [cytosol] -> ADP [cytosol] + H+ [cytosol] + Phosphate [cytosol] + Phosphatidylethanolamine (dioctadec-11-enoyl, n-C18:1) [periplasm]
   Genes: WP_028822281.1 or WP_081675550.1

56. Phosphatidylglycerol transport via ABC system (n-C14:1, periplasm) (PG141abcpp)
   ATP [cytosol] + H2O [cytosol] + Phosphatidylglycerol (ditetradec-7-enoyl, n-C14:1) [cytosol] -> ADP [cytosol] + H+ [cytosol] + Phosphate [cytosol] + Phosphatidylglycerol (ditetradec-7-enoyl, n-C14:1) [periplasm]
   Genes: WP_081675550.1

57. Phosphatidylglycerol transport via ABC system (n-C16:0, periplasm) (PG160abcpp)
   ATP [cytosol] + H2O [cytosol] + Phosphatidylglycerol (dihexadecanoyl, n-C16:0) [cytosol] -> ADP [cytosol] + H+ [cytosol] + Phosphate [cytosol] + Phosphatidylglycerol (dihexadecanoyl, n-C16:0) [periplasm]
   Genes: WP_081675550.1

58. Phosphatidylglycerol transport via ABC system (n-C16:1, periplasm) (PG161abcpp)
   ATP [cytosol] + H2O [cytosol] + Phosphatidylglycerol (dihexadec-9-enoyl, n-C16:1) [cytosol] -> ADP [cytosol] + H+ [cytosol] + Phosphate [cytosol] + Phosphatidylglycerol (dihexadec-9-enoyl, n-C16:1) [periplasm]
   Genes: WP_081675550.1

59. Phosphatidylglycerophosphate transport via ABC system (n-C16:0, periplasm) (PGP160abcpp)
   ATP [cytosol] + H2O [cytosol] + Phosphatidylglycerophosphate (dihexadecanoyl, n-C16:0) [cytosol] -> ADP [cytosol] + H+ [cytosol] + Phosphate [cytosol] + Phosphatidylglycerophosphate (dihexadecanoyl, n-C16:0) [periplasm]
   Genes: WP_028822281.1 or WP_081675550.1

60. L-phenylalanine reversible transport via proton symport (periplasm) (PHEt2rpp)
   H+ [periplasm] + L-Phenylalanine [periplasm] <-> H+ [cytosol] + L-Phenylalanine [cytosol]
   Genes: WP_051176834.1

61. L-proline reversible transport via proton symport (periplasm) (PROt2rpp)
   H+ [periplasm] + L-Proline [periplasm] <-> H+ [cytosol] + L-Proline [cytosol]
   Genes: WP_051176834.1

62. Succinate transport via proton symport (2 H) (periplasm) (SUCCt2_2pp)
   2 H+ [periplasm] + Succinate [periplasm] -> 2 H+ [cytosol] + Succinate [cytosol]
   Genes: WP_028822368.1

63. L-tryptophan reversible transport via proton symport (periplasm) (TRPt2rpp)
   H+ [periplasm] + L-Tryptophan [periplasm] <-> H+ [cytosol] + L-Tryptophan [cytosol]
   Genes: WP_051176834.1

64. L-tyrosine reversible transport via proton symport (periplasm) (TYRt2rpp)
   H+ [periplasm] + L-Tyrosine [periplasm] <-> H+ [cytosol] + L-Tyrosine [cytosol]
   Genes: WP_051176834.1

65. Uracil transport in via proton symport (periplasm) (URAt2pp)
   H+ [periplasm] + Uracil [periplasm] -> H+ [cytosol] + Uracil [cytosol]
   Genes: WP_028822016.1

66. L-valine reversible transport via proton symport (periplasm) (VALt2rpp)
   H+ [periplasm] + L-Valine [periplasm] <-> H+ [cytosol] + L-Valine [cytosol]
   Genes: WP_028822455.1

67. D-xylose transport in via proton symport (periplasm) (XYLt2pp)
   H+ [periplasm] + D-Xylose [periplasm] -> H+ [cytosol] + D-Xylose [cytosol]
   Genes: WP_028821791.1

68. L-cysteine export via ABC system (cytoplasm to periplasm) (CYSabc2pp), EC 3.6.3.21
   ATP [cytosol] + L-Cysteine [cytosol] + H2O [cytosol] -> ADP [cytosol] + H+ [cytosol] + Phosphate [cytosol] + L-Cysteine [periplasm]
   Genes: WP_036916236.1 and WP_081675455.1

69. L-cysteine uptake via ABC system (periplasm) (CYSabcpp), EC 3.6.3.21
   ATP [cytosol] + H2O [cytosol] + L-Cysteine [periplasm] -> ADP [cytosol] + L-Cysteine [cytosol] + H+ [cytosol] + Phosphate [cytosol]

70. Glutathione export via ABC system (cytoplasm to periplasm) (GTHRDabc2pp)
   ATP [cytosol] + Reduced glutathione [cytosol] + H2O [cytosol] -> ADP [cytosol] + H+ [cytosol] + Phosphate [cytosol] + Reduced glutathione [periplasm]
   Genes: WP_036916236.1 and WP_081675455.1

71. Reduced glutathione via ABC system (periplasm) (GTHRDabcpp)
   ATP [cytosol] + H2O [cytosol] + Reduced glutathione [periplasm] -> ADP [cytosol] + Reduced glutathione [cytosol] + H+ [cytosol] + Phosphate [cytosol]
   Genes: WP_016456249.1 and WP_024111179.1 and WP_028822590.1 and WP_036916276.1

Genes: WP_028821605.1, WP_028821667.1, WP_036915762.1, WP_036916151.1, WP_028822368.1, WP_036916268.1, WP_036916236.1, WP_081675455.1, WP_051176518.1, WP_028821334.1, WP_028822607.1, WP_016455708.1, WP_028822086.1, WP_016456930.1, WP_016456249.1, WP_024111179.1, WP_028822590.1, WP_036916276.1, WP_051176834.1, WP_051176816.1, WP_028822455.1, WP_028821933.1, WP_051176833.1, WP_081675550.1, WP_028822281.1, WP_028822016.1, WP_028821791.1